A KEGG organism pathway
Organism: Secundilactobacillus malefermentans (Prokaryotes > Bacteria > Bacilli > Secundilactobacillus)
Genes are placed on KEGG's reference pathway by orthology. The organism may not use every step.
Only part of this genome's gene assignments is listed here.

[Reaction sequence 1]
1. D-Fructose 6-phosphate => D-Glucosamine 6-phosphate. L-Glutamine + D-Fructose 6-phosphate <=> L-Glutamate + D-Glucosamine 6-phosphate (R00768, EC 2.6.1.16). Catalysed by glutamine---fructose-6-phosphate transaminase (isomerizing): glmS (FGL90_07780).
2. D-Glucosamine 6-phosphate <=> alpha-D-Glucosamine 1-phosphate. alpha-D-Glucosamine 1-phosphate <=> D-Glucosamine 6-phosphate (R02060, EC 5.4.2.10). Catalysed by phosphoglucosamine mutase: FGL90_07775.
3. alpha-D-Glucosamine 1-phosphate => N-Acetyl-alpha-D-glucosamine 1-phosphate. Acetyl-CoA + alpha-D-Glucosamine 1-phosphate <=> CoA + N-Acetyl-alpha-D-glucosamine 1-phosphate (R05332, EC 2.3.1.157). Catalysed by bifunctional UDP-N-acetylglucosamine pyrophosphorylase / glucosamine-1-phosphate N-acetyltransferase: glmU (FGL90_06845).
4. N-Acetyl-alpha-D-glucosamine 1-phosphate => UDP-N-acetyl-alpha-D-glucosamine. UTP + N-Acetyl-alpha-D-glucosamine 1-phosphate <=> Diphosphate + UDP-N-acetyl-alpha-D-glucosamine (R00416, EC 2.7.7.23). Catalysed by bifunctional UDP-N-acetylglucosamine pyrophosphorylase / glucosamine-1-phosphate N-acetyltransferase: glmU.
5. UDP-N-acetyl-alpha-D-glucosamine => UDP-N-acetyl-3-(1-carboxyvinyl)-D-glucosamine. Phosphoenolpyruvate + UDP-N-acetyl-alpha-D-glucosamine <=> UDP-N-acetyl-3-(1-carboxyvinyl)-D-glucosamine + Orthophosphate (R00660, EC 2.5.1.7). Catalysed by UDP-N-acetylglucosamine 1-carboxyvinyltransferase: FGL90_06900, murA (FGL90_08170).
6. UDP-N-acetyl-3-(1-carboxyvinyl)-D-glucosamine => UDP-N-acetylmuramate. UDP-N-acetylmuramate + NAD+ <=> UDP-N-acetyl-3-(1-carboxyvinyl)-D-glucosamine + NADH + H+ (R03191, EC 1.3.1.98). Catalysed by UDP-N-acetylmuramate dehydrogenase: murB (FGL90_07745). Alternatively: UDP-N-acetylmuramate + NADP+ <=> UDP-N-acetyl-3-(1-carboxyvinyl)-D-glucosamine + NADPH + H+ (R03192, EC 1.3.1.98). Catalysed by UDP-N-acetylmuramate dehydrogenase: murB.

[Reaction sequence 2]
1. alpha-D-Glucose => alpha-D-Glucose 6-phosphate. ATP + alpha-D-Glucose <=> ADP + alpha-D-Glucose 6-phosphate (R01786, EC 2.7.1.2). Catalysed by glucokinase: FGL90_00035.
2. alpha-D-Glucose 6-phosphate <=> D-Glucose 1-phosphate. D-Glucose 1-phosphate <=> alpha-D-Glucose 6-phosphate (R00959, EC 5.4.2.2). Catalysed by phosphoglucomutase: FGL90_02845.
3. D-Glucose 1-phosphate <=> UDP-glucose. UTP + D-Glucose 1-phosphate <=> Diphosphate + UDP-glucose (R00289, EC 2.7.7.9). Catalysed by UTP--glucose-1-phosphate uridylyltransferase: galU (FGL90_07580).

[Further reactions]
* UDP-glucose <=> UDP-alpha-D-galactose (R00291, EC 5.1.3.2). Catalysed by UDP-glucose 4-epimerase: galE (FGL90_03630).
* D-Glucosamine 6-phosphate => D-Fructose 6-phosphate. D-Glucosamine 6-phosphate + H2O <=> D-Fructose 6-phosphate + Ammonia (R00765, EC 3.5.99.6). Catalysed by glucosamine-6-phosphate deaminase: FGL90_07800.
* UDP-N-acetyl-alpha-D-glucosamine <=> UDP-N-acetyl-D-mannosamine (R00420, EC 5.1.3.14). Catalysed by UDP-N-acetylglucosamine 2-epimerase (non-hydrolysing): FGL90_01420.
* N-Acetyl-D-glucosamine 6-phosphate => D-Glucosamine 6-phosphate. N-Acetyl-D-glucosamine 6-phosphate + H2O <=> D-Glucosamine 6-phosphate + Acetate (R02059, EC 3.5.1.25). Catalysed by N-acetylglucosamine-6-phosphate deacetylase: nagA (FGL90_07135).
* N-Acetylmuramic acid 6-phosphate <=> N-Acetyl-D-glucosamine 6-phosphate. (R)-Lactate + N-Acetyl-D-glucosamine 6-phosphate <=> N-Acetylmuramic acid 6-phosphate + H2O (R08555, EC 4.2.1.126). Catalysed by N-acetylmuramic acid 6-phosphate etherase: murQ (FGL90_00935).
* alpha-D-Glucose 6-phosphate <=> beta-D-Fructose 6-phosphate (R02740, EC 5.3.1.9). Catalysed by glucose-6-phosphate isomerase: FGL90_08030.
* alpha-D-Glucose 6-phosphate <=> D-Fructose 6-phosphate (R13199, EC 5.3.1.9). Catalysed by glucose-6-phosphate isomerase: FGL90_08030.
* D-Mannose => D-Mannose 6-phosphate. Protein N(pi)-phospho-L-histidine + D-Mannose <=> Protein histidine + D-Mannose 6-phosphate (R02630, EC 2.7.1.191). Catalysed by mannose PTS system EIIA component: FGL90_03950, FGL90_07210; mannose PTS system EIIAB component: FGL90_07215; mannose PTS system EIIC component: FGL90_07220; mannose PTS system EIID component: manZ (FGL90_07225).
* D-Fructose => D-Fructose 6-phosphate. ATP + D-Fructose <=> ADP + D-Fructose 6-phosphate (R00760, EC 2.7.1.4). Catalysed by fructokinase: FGL90_09395.

Name of this pathway: Amino sugar and nucleotide sugar metabolism - Secundilactobacillus malefermentans
KEGG pathway lmae00520
Class: Metabolism > Glycan biosynthesis and metabolism

[Modules complete in this genome]
* UDP-Glc biosynthesis, Glc => UDP-Glc (M00549)
* UDP-GlcNAc biosynthesis, prokaryotes, Fru-6P => UDP-GlcNAc (M00909)
* UDP-MurNAc biosynthesis, Fru-6P => UDP-MurNAc (M00995)
